FMN biosynthesis in Onychorhynchus coronatus

Class: Cofactor biosynthesis. Proteins placed by automatic annotation (unreviewed entries).

Sub-pathway: FMN from riboflavin (ATP route)
Step 1 of 1: riboflavin kinase (EC 2.7.1.26). Genes: Rfk (ONYCOR_R04293, A0A7K6ABK9)
  riboflavin + ATP = FMN + ADP + H(+) [RHEA:14357]
